Citric acid cycle in Streptococcus gallolyticus subsp gallolyticus ATCC BAA 2069
Subsystem of AGORA2 Streptococcus gallolyticus subsp gallolyticus ATCC BAA 2069, a genome-scale metabolic model of Streptococcus gallolyticus subsp gallolyticus ATCC BAA 2069, version 2.01. It holds 11 reactions and 9 genes.

1. aconitase (half-reaction A, Citrate hydro-lyase), EC 4.2.1.3
   Citrate ⇌ cis-Aconitate + H2O  (cytosol)
   Genes: unknown gene and (WP_013642889.1 or SGGBAA2069_RS03650)
   MetaNetX MNXR443

2. aconitase (half-reaction B, Isocitrate hydro-lyase), EC 4.2.1.3
   cis-Aconitate + H2O ⇌ Isocitrate  (cytosol)
   Genes: (SGGBAA2069_RS03650 or WP_013642889.1) and unknown gene
   MetaNetX MNXR30609

3. Isocitrate Dehydrogenase (NADP), EC 1.1.1.42
   Isocitrate + NADP+ → 2-Oxoglutarate + CO2 + NADPH  (cytosol)
   Genes: 990317.3.660_7.peg

4. malic enzyme (NAD), EC 1.1.1.38
   L-malate + NAD+ → CO2 + NADH + Pyruvate  (cytosol)
   Genes: SGGBAA2069_RS10235
   MetaNetX MNXR3470

5. Oxaloacetate synthase, reversible, EC 2.3.3.1, 2.3.3.3, 4.1.3.7
   Citrate + CoA + H+ ⇌ Acetyl-CoA + H2O + Oxaloacetate  (cytosol)
   Genes: 990317.3.659.peg
   MetaNetX MNXR1298

6. ITP oxaloacetate carboxy lyase adding ITP phosphoenolpyruvate forming, irreversible
   ITP(3-) + Oxaloacetate → CO2 + IDP(3-) + Phosphoenolpyruvate  (cytosol)
   Genes: coaC or SGGBAA2069_RS05825

7. phosphoenolpyruvate carboxykinase, EC 4.1.1.49
   ATP + Oxaloacetate → ADP + CO2 + Phosphoenolpyruvate  (cytosol)
   Genes: SGGBAA2069_RS03920

8. fumarate reductase, EC 1.3.99.1
   Fumarate + Menaquinol 8 → Menaquinone 8 + Succinate  (cytosol)
   Genes: unknown gene and SGGBAA2069_RS09630 and unknown genes
   MetaNetX MNXR26704

9. succinate dehydrogenase, EC 1.3.5.2
   FAD + Succinate ⇌ FADH2 + Fumarate  (cytosol)
   Genes: SGGBAA2069_RS09630
   MetaNetX MNXR82874

10. fumarate reductase, EC 1.3.99.1
   2-Demethylmenaquinol 8 + Fumarate → 2-Demethylmenaquinone 8 + Succinate  (cytosol)
   Genes: unknown genes and SGGBAA2069_RS09630 and unknown genes
   MetaNetX MNXR69006

11. fumarate reductase, EC 1.3.99.1
   Fumarate + Ubiquinol-8 → Ubiquinone-8 + Succinate  (cytosol)